C21-steroid hormone metabolism in Myripristis murdjan

Class: Lipid metabolism. Proteins placed by automatic annotation (unreviewed entries).

Member: cholesterol monooxygenase (side-chain-cleaving) (EC 1.14.15.6). Genes: LOC115360914 (A0A667XYG2)
  6 reduced [adrenodoxin] + cholesterol + 3 O2 + 6 H(+) = 4-methylpentanal + pregnenolone + 6 oxidized [adrenodoxin] + 4 H2O [RHEA:35739]
